Transport in Arachnia rubra
Subsystem of 1547448.3 (emmamglass/ProbioticsAndWomensHealth), a genome-scale metabolic model of Arachnia rubra. It holds 40 reactions.
The model file names no subsystems; reactions are grouped by the subsystem or pathway that their identifiers have in BiGG, VMH, KEGG or MetaCyc, so a group may be only a fragment of its pathway.

1. Nonpolar-Amino-Acid-Transporting Atpase, EC 3.6.3.22
   L-Valine [extracellular] + H2O [extracellular] + ATP [cytosol] -> ADP [cytosol] + Phosphate [cytosol] + H+ [cytosol] + L-Valine [cytosol]

2. nitrite Reductase (Menaquinole-8, periplasm)
   H+ [extracellular] + Nitrite [extracellular] + 3 Menaquinol 8 [extracellular] -> 3 Menaquinone 8 [cytosol] + 2 H2O [cytosol] + NH3 [cytosol]

3. Tetrathionate Reductase
   Tetrathionate [extracellular] + Menaquinol 8 [extracellular] <-> 2 H2S2O3 [cytosol] + Menaquinone 8 [cytosol]

4. Nonpolar-Amino-Acid-Transporting Atpase, EC 3.6.3.22
   L-Proline [extracellular] + H2O [extracellular] + ATP [cytosol] -> ADP [cytosol] + Phosphate [cytosol] + H+ [cytosol] + L-Proline [cytosol]

5. L-proline transport via diffusion (extracellular to periplasm)
   L-Proline [extracellular] <-> L-Proline [cytosol]

6. L-tyrosine transport via diffusion (extracellular to periplasm)
   L-Tyrosine [extracellular] <-> L-Tyrosine [cytosol]

7. calcium (Ca+2) transport via diffusion (extracellular to periplasm)
   Ca2+ [extracellular] <-> Ca2+ [cytosol]

8. TRANS-RXN-227.cm
   Citrulline [extracellular] <-> Citrulline [cytosol]

9. Folate Transport (Plasma Membrane)
   Folate [extracellular] <-> Folate [cytosol]

10. Chloride/Proton Antiport
   2 Cl- [extracellular] + H+ [extracellular] <-> H+ [cytosol] + 2 Cl- [cytosol]

11. Cotransport of L-leucine and H+
   2 H+ [extracellular] + 2 L-Leucine [extracellular] <-> 2 H+ [cytosol] + 2 L-Leucine [cytosol]

12. adenosine transport via diffusion (extracellular to periplasm)
   Adenosine [extracellular] <-> Adenosine [cytosol]

13. Riboflavin permease
   Riboflavin [extracellular] <-> Riboflavin [cytosol]

14. JM_Cre_733
   Oxaloacetate [extracellular] + H+ [extracellular] + Citrate [extracellular] <-> Oxaloacetate [cytosol] + H+ [cytosol] + Citrate [cytosol]

15. Cotransport of L-alanine and H+
   2 L-Alanine [extracellular] + 2 H+ [extracellular] <-> 2 L-Alanine [cytosol] + 2 H+ [cytosol]

16. Thiamine transport via diffusion (extracellular to periplasm)
   Thiamin [extracellular] <-> Thiamin [cytosol]

17. Cotransport of L-methionine and H+
   2 L-Methionine [extracellular] + 2 H+ [extracellular] <-> 2 L-Methionine [cytosol] + 2 H+ [cytosol]

18. Light_rxn_1
   2 NADPH [cytosol] + O2 [cytosol] + 14 H+ [cytosol] -> 2 H2O [extracellular] + 2 NADP [cytosol] + 12 H+ [extracellular]

19. Cotransport of L-histidine and H+
   2 H+ [extracellular] + 2 L-Histidine [extracellular] <-> 2 H+ [cytosol] + 2 L-Histidine [cytosol]

20. Nicotinamide Transport
   Nicotinamide [extracellular] <-> Nicotinamide [cytosol]

21. deoxycytidine transport via diffusion (extracellular to periplasm)
   Deoxycytidine [extracellular] <-> Deoxycytidine [cytosol]

22. Trans-Rxnbwi-115362.Ce.Maizeexp.Asn_Asn
   L-Asparagine [extracellular] <-> L-Asparagine [cytosol]

23. Vitamin B6 Transport (Plasma Membrane)
   Pyridoxol [extracellular] <-> Pyridoxol [cytosol]

24. Abc-Type Manganese Permease Complex, EC 3.6.3.35, 3.A.1.15.-, 7.2.2.c
   Mn2+ [extracellular] + H2O [extracellular] + ATP [cytosol] <-> Mn2+ [cytosol] + ADP [cytosol] + Phosphate [cytosol] + H+ [cytosol]

25. TRANS-RXN0-240.cp
   BIOT [extracellular] <-> BIOT [cytosol]

26. Oxaloacetate Decarboxylase (na pump)
   Oxaloacetate [extracellular] + H+ [extracellular] + 2 Na+ [extracellular] <-> CO2 [cytosol] + Pyruvate [cytosol] + 2 Na+ [cytosol]

27. Mg2+-Importing Atpase, EC 3.6.3.2, 7.2.2.m
   H2O [extracellular] + ATP [cytosol] + Mg [extracellular] -> ADP [cytosol] + Phosphate [cytosol] + H+ [cytosol] + Mg [cytosol]

28. Light_rxn_2
   3 ADP [cytosol] + 3 Phosphate [extracellular] + 14 H+ [extracellular] <-> 3 H2O [cytosol] + 3 ATP [cytosol] + 11 H+ [cytosol]

29. Cotransport of L-phenylalanine and H+
   2 L-Phenylalanine [extracellular] + 2 H+ [extracellular] <-> 2 L-Phenylalanine [cytosol] + 2 H+ [cytosol]

30. Nonpolar-Amino-Acid-Transporting Atpase, EC 3.6.3.22
   H2O [extracellular] + ATP [cytosol] + L-Tryptophan [extracellular] -> ADP [cytosol] + Phosphate [cytosol] + L-Tryptophan [cytosol] + H+ [cytosol]

31. Rxnbwi-115367.Ce
   Co2+ [extracellular] + H2O [extracellular] + ATP [cytosol] <-> ADP [cytosol] + Phosphate [cytosol] + H+ [cytosol] + Co2+ [cytosol]

32. Trans-Rxnavi-26433.Ce.Brachyexp.2-Deoxyribose_2-Deoxyribose
   Thyminose [extracellular] <-> Thyminose [cytosol]

33. Trans-Rxnbwi-115637.Ce.Maizeexp.Thr_Thr
   H+ [extracellular] + L-Threonine [extracellular] <-> H+ [cytosol] + L-Threonine [cytosol]

34. aspartate-glutamate peroxisomal shuttle
   L-Glutamate [extracellular] + L-Aspartate [extracellular] <-> L-Glutamate [cytosol] + L-Aspartate [cytosol]

35. Cotransport of L-cysteine and H+
   2 H+ [extracellular] + 2 L-Cysteine [extracellular] <-> 2 H+ [cytosol] + 2 L-Cysteine [cytosol]

36. Trans-Rxnbwi-115637.Ce.Maizeexp.Ile_Ile
   H+ [extracellular] + L-Isoleucine [extracellular] <-> H+ [cytosol] + L-Isoleucine [cytosol]

37. Cotransport of L-glycine and H+
   2 Glycine [extracellular] + 2 H+ [extracellular] <-> 2 Glycine [cytosol] + 2 H+ [cytosol]

38. Cotransport of L-serine and H+
   2 L-Serine [extracellular] + 2 H+ [extracellular] <-> 2 L-Serine [cytosol] + 2 H+ [cytosol]

39. L-Lysine Transport Out Via Proton Antiport Reversible
   L-Lysine [extracellular] + H+ [extracellular] <-> L-Lysine [cytosol] + H+ [cytosol]

40. sodium independent glutamine/arginine exchange
   L-Arginine [extracellular] + L-Glutamine [extracellular] <-> L-Arginine [cytosol] + L-Glutamine [cytosol]